Nitrate reduction (denitrification) in Thauera chlorobenzoica

Class: Nitrogen metabolism. Proteins placed by automatic annotation (unreviewed entries).

Sub-pathway: dinitrogen from nitrate
Step 4 of 4: nitrous-oxide reductase (EC 1.7.2.4). Genes: nosZ (Tchl_0565, A0A1H5XJK5)
  N2 + 2 Fe(III)-[cytochrome c] + H2O = nitrous oxide + 2 Fe(II)-[cytochrome c] + 2 H(+) [RHEA:43108]
